Pathway: Base excision repair - Borreliella carolinensis
KEGG pathway bcaz03410
Organism: Borreliella carolinensis (Prokaryotes > Bacteria > Spirochaetota > Borreliella)
Genes are placed on KEGG's reference pathway by orthology. The organism may not use every step.
Class: Genetic Information Processing > Replication and repair

Genes:
- QIA18_04060: endonuclease III domain-containing protein [K10773; EC 3.2.2.-, 4.2.99.18]
- ung (QIA18_00575): uracil-DNA glycosylase [K03648; EC 3.2.2.27]
- QIA18_02405: DNA-3-methyladenine glycosylase [K03652; EC 3.2.2.21]
- xth (QIA18_02945): exodeoxyribonuclease III [K01142; EC 3.1.11.2]
- polA (QIA18_03025): DNA polymerase I [K02335; EC 2.7.7.7]
- recJ (QIA18_01570): single-stranded-DNA-specific exonuclease RecJ [K07462; EC 3.1.-.-]
- ligA (QIA18_03045): NAD-dependent DNA ligase LigA [K01972; EC 6.5.1.2]
